# Phenylalanine metabolism - Intestinibacillus sp. NTUH-41-i26
KEGG pathway int00360
Organism: Intestinibacillus sp. NTUH-41-i26 (Prokaryotes > Bacteria > Clostridia > Intestinibacillus)
Derived from the reference map by orthology, which does not show that the pathway is active here.
Class: Metabolism > Amino acid metabolism

Reactions
  (3S)-3-Hydroxyadipyl-CoA => 3-Oxoadipyl-CoA. (3S)-3-Hydroxyadipyl-CoA + NAD+ <=> 3-Oxoadipyl-CoA + NADH + H+ (R06941, EC 1.1.1.157). Catalysed by 3-hydroxybutyryl-CoA dehydrogenase: RX717_03910, RX717_14015.
  Phenylacetyl-CoA => Phenylacetic acid. Phenylacetyl-CoA + H2O <=> Phenylacetic acid + CoA (R09840, EC 3.1.2.-). Catalysed by acyl-CoA thioesterase: RX717_07045.
  Phenylpyruvate <=> L-Phenylalanine. L-Phenylalanine + 2-Oxoglutarate <=> Phenylpyruvate + L-Glutamate (R00694, EC 2.6.1.1, 2.6.1.9). Catalysed by aspartate aminotransferase: RX717_02705; histidinol-phosphate aminotransferase: hisC (RX717_12255); aspartate aminotransferase: RX717_05950.
  D-Phenylalanine <=> Phenylpyruvate. D-Phenylalanine + 2-Oxoglutarate <=> Phenylpyruvate + D-Glutamate (R01582, EC 2.6.1.21). Catalysed by D-alanine transaminase: RX717_05500.
  Phenylethyl alcohol <=> Phenylacetaldehyde. Phenylethyl alcohol + NAD+ <=> Phenylacetaldehyde + NADH + H+ (R02611, EC 1.1.1.90). Catalysed by aryl-alcohol dehydrogenase: RX717_01945, RX717_03450.
